AGORA2 Proteus vulgaris ATCC 49132: genome-scale metabolic model of Proteus vulgaris ATCC 49132 (version 2.01)
AGORA2 reconstructs the metabolism of human-associated microbes: drafts from KBase/ModelSEED refined with the DEMETER pipeline (Heinken et al. 2023, PMID 36658342).

The model has 1496 reactions, 1279 metabolites and 710 genes. Metabolites by compartment: cytoplasm 1001, extracellular 139, periplasm 139.
Reactions are grouped by the subsystem they have in other AGORA2 strains.

Subsystems (reactions, genes):
- Transport, periplasmatic: 301, 0
- Glycerophospholipid metabolism: 184, 33
- Exchange/demand reaction: 149, 104
- Fatty acid synthesis: 119, 11
- Nucleotide interconversion: 66, 41
- Glycolysis/gluconeogenesis: 32, 33
- Cell wall biosynthesis: 32, 17
- Lipopolysaccharide biosynthesis: 30, 21
- Valine, leucine, and isoleucine metabolism: 25, 21
- Glycine, serine, alanine, and threonine metabolism: 25, 26
- Pentose phosphate pathway: 25, 28
- Folate metabolism: 23, 19
- Pyrimidine synthesis: 23, 19
- Ubiquinone and other terpenoid-quinone biosynthesis: 22, 14
- Arginine and proline metabolism: 21, 27
- Methionine and cysteine metabolism: 21, 19
- Pyruvate metabolism: 21, 30
- Respiration: 20, 21
- Citric acid cycle: 18, 21
- Peptide metabolism: 18, 7
- Terpenoid backbone biosynthesis: 15, 9
- NAD metabolism: 14, 14
- Vitamin B6 metabolism: 13, 9
- Aminosugar metabolism: 13, 13
- Purine synthesis: 13, 14
- Starch and sucrose metabolism: 13, 7
- Purine catabolism: 12, 12
- Vitamin B2 metabolism: 12, 13
- Pyrimidine catabolism: 12, 9
- Vitamin B12 metabolism: 11, 5
- CoA synthesis: 11, 10
- Histidine metabolism: 11, 9
- Tryptophan metabolism: 10, 9
- Fatty acid oxidation: 10, 6
- Phenylalanine metabolism: 10, 14
- Alanine and aspartate metabolism: 9, 12
- Glutamate metabolism: 9, 11
- Heme synthesis: 9, 8
- Thiamine metabolism: 8, 8
- Lysine metabolism: 8, 7
- Glutathione metabolism: 7, 11
- Urea cycle: 6, 8
- Glyoxylate and dicarboxylate metabolism: 6, 9
- Galactose metabolism: 6, 6
- Propanoate metabolism: 5, 9
- Biotin metabolism: 5, 8
- Sulfur metabolism: 5, 7
- Unassigned: 5, 4
- Butanoate metabolism: 4, 6
- Beta-alanine metabolism: 4, 2
- Nucleotide salvage pathway: 4, 4
- Cholesterol metabolism: 4, 3
- Pentose and glucuronate interconversions: 3, 3
- Fructose and mannose metabolism: 3, 3
- Inositol phosphate metabolism: 3, 1
- Tyrosine metabolism: 3, 6
- ROS detoxification: 3, 5
- Others: 2, 2
- Nucleotide sugar metabolism: 2, 2
- tRNA Charging: 2, 2
- Drug metabolism: 2, 0
- Nitrogen metabolism: 2, 1
- Plant polysaccharide degradation: 2, 2
- Benzoate degradation: 1, 1
- Carbon fixation pathways in prokaryotes: 1, 2
- Aminobenzoate degradation: 1, 3
- Tetrahydrobiopterin metabolism: 1, 1
- Miscellaneous: 1, 1
- Squalene and cholesterol synthesis: 1, 1
- Oxidative phosphorylation: 1, 1
- Lipoate metabolism: 1, 2
- Selenoamino acid metabolism: 1, 1
- Reactions with no subsystem: 1, 0